Organism: Longicatena caecimuris 3BBH23, genome GCF_018406465.1 (Erysipelotrichia); 2 of 12 orthologous groups of one pathway present.

- RibF1, FAD synthase (COG0196; EC 2.7.7.2): KJS44_RS07140 (WP_008688527.1, 310 aa)
  FMN + ATP + H(+) = FAD + diphosphate
- RibL, FAD synthase (COG0615; EC 2.7.7.2): KJS44_RS01350 (WP_008691253.1, 431 aa)
  FMN + ATP + H(+) = FAD + diphosphate
Not found in this genome: ribA (COG0807), gch3 (COG2429), ArfB (COG1402), RibD1 (COG0117), RibD2 (COG1985), RibB (COG0108), RibE (COG0054), RibC (COG0307), RibCA (COG1731), RifK (COG1339)

Pathway or system: Riboflavin/FAD biosynthesis.
